Menaquinone biosynthesis in Marinomonas aquiplantarum

Class: Quinol/quinone metabolism. Proteins placed by automatic annotation (unreviewed entries).

Sub-pathway: menaquinol from 1,4-dihydroxy-2-naphthoate
Step 2 of 2: demethylmenaquinone methyltransferase (EC 2.1.1.163); 2-methoxy-6-polyprenyl-1,4-benzoquinol methylase (EC 2.1.1.201). Genes: ubiE (DFP76_10149, A0A366D735)
  a 2-demethylmenaquinol + S-adenosyl-L-methionine = a menaquinol + S-adenosyl-L-homocysteine + H(+) [RHEA:42640]
  a 2-methoxy-6-(all-trans-polyprenyl)benzene-1,4-diol + S-adenosyl-L-methionine = a 5-methoxy-2-methyl-3-(all-trans-polyprenyl)benzene-1,4-diol + S-adenosyl-L-homocysteine + H(+) [RHEA:28286]
